Ovarian infertility
Organism: Sus scrofa. WikiPathways WP34.
This pathway was inferred from Homo sapiens pathway WP34.gpml (WP34_r137488) with a 97.0% conversion rate.
Classified as: oocyte; infertility; granulosa cell; urogenital disease pathway

Ovarian bottleneck genes associated with infertility.
A valuable approach to the study of infertility is the comparison of mutations of individual human and mouse genes associated with infertility phenotypes. The individual gene pages in the OKdb (Ovarian Kaleidoscope Database: http://ovary.stanford.edu) contain information on associated fertility phenotypes sorted by ovarian and nonovarian defects and by subfertility or infertility. If one searches for null mutations (under mutation type) causing infertility (infertile - ovarian defect, under female fertility status) in mice (under species), 44 gene entries are found. The expression of these infertility genes in the oocyte and granulosa cells together with their cellular localization is presented in Ovarian Infertility gene map. The theca cell genes are not presented because most publications emphasize granulosa cell studies.

Proteins on this pathway have targeted assays available via the CPTAC Assay Portal

How the pathway is wired (the order is not curated; it follows the arrows of the diagram):
1. AKT1 stimulates TSC2
2. TSC2 binds TSC2:TSC1 complex
3. TSC2:TSC1 complex stimulates MTOR
4. MTOR stimulates S6K
5. SMAD3 -> (EGR1, ESR2, TF2D, CEBPB, NRIP1, VDR, NR5A1, PGR, NCOR1)
6. GDF9 -> GDF9
7. INHA -> INHA
8. FMR1 => FMR1 (catalysed by MTOR)
9. FMR1 => FMR1 (catalysed by TSC2)

Also drawn, without a connecting line: (ZP3, ZP2); (LHCGR, FSHR, PRLR); (MLH1, MSH5, FIGLA, ATM, DMC1); (CDK4, CDKN1B, CCND2); SYNE2; BMPR1B; CYP19A1 (LOC403333); RAD51; DAZL; GJA4; PTGER2; SMPD1; CREB1

Members (39): MLH1, ZP3, CDK4, LHCGR, EGR1, MSH5, LOC403333, FSHR, GDF9, ESR2, TF2D, FIGLA, DAZL, CEBPB, RAD51, SMPD1, BMPR1B, ATM, PRLR, CREB1, SMAD3, TSC2, GJA4, NRIP1, VDR, CDKN1B, SYNE2, MTOR, DMC1, INHA, CCND2, FMR1, ZP2, NR5A1, PGR, PTGER2, NCOR1, AKT1, TSC1

Diagram labels: Granulosa cell; Cytoplasm; Oocyte; Nucleus; Ooplasm
Literature for components:
- RAD51: PMID 34786213
- CREB1: PMID 32403258
- TSC2: PMID 34501340
- S6K: PMID 34501340
- MTOR: PMID 34501340
- FMR1: PMID 34501340
- AKT1: PMID 30992313
- TSC1: PMID 34501340
References:
- Li D et al. (2021) lncRNA DDGC participates in premature ovarian insufficiency through regulating RAD51 and WT1 DOI: 10.1016/j.omtn.2021.10.015. PMID 34786213
- Rehnitz J et al. (2021) FMR1 and AKT/mTOR Signaling in Human Granulosa Cells: Functional Interaction and Impact on Ovarian Response DOI: 10.3390/jcm10173892. PMID 34501340
- Elzaiat M et al. (2019) High-throughput Exploration of the Network Dependent on AKT1 in Mouse Ovarian Granulosa Cells doi: 10.1074/mcp.RA119. PMID 30992313
- Lin PH et al. (2020) Combining Bioinformatics and Experiments to Identify CREB1 as a Key Regulator in Senescent Granulosa Cells DOI: 10.3390/diagnostics10050295. PMID 32403258